Protein homeostasis > proteolysis > aspartic-type peptidase activities > A1-class protease (Pepsin)
Lotus japonicus, MapMan bin assignment (PLAZA 5.0)

Identifier: 19.4.3.1
Parent bin: Protein homeostasis > proteolysis > aspartic-type peptidase activities

Genes assigned to this bin (93):
Lj1g0003476, Lj1g0006813, Lj1g0007306, Lj1g0007589, Lj1g0007775, Lj1g0008506, Lj1g0010402, Lj1g0010824, Lj1g0011741, Lj1g0012495, Lj1g0016533, Lj1g0016555, Lj1g0017092, Lj1g0017151, Lj1g0021812, Lj1g0026261, Lj2g0000782, Lj2g0005743, Lj2g0016442, Lj2g0017107, Lj2g0020668, Lj2g0023007, Lj2g0024857, Lj2g0026345, Lj2g0027657,
Lj3g0000497, Lj3g0003984, Lj3g0004350, Lj3g0004742, Lj3g0005023, Lj3g0005094, Lj3g0008139, Lj3g0009718, Lj3g0011544, Lj3g0012041, Lj3g0012766, Lj3g0012995, Lj3g0014956, Lj3g0018624, Lj3g0019133, Lj3g0020382, Lj3g0020461, Lj3g0022717, Lj3g0023427, Lj3g0025273, Lj3g0026750, Lj3g0027412, Lj3g0027948, Lj3g0027988, Lj4g0004582,
Lj4g0006357, Lj4g0007271, Lj4g0008096, Lj4g0010597, Lj4g0013542, Lj4g0014766, Lj4g0018307, Lj4g0021029, Lj4g0022808, Lj4g0025121, Lj5g0004735, Lj5g0008331, Lj5g0017293, Lj5g0017662, Lj5g0018322, Lj5g0018480, Lj5g0019291, Lj5g0020997, Lj5g0027451, Lj6g0001034, Lj6g0001499, Lj6g0002087, Lj6g0002459, Lj6g0008683, Lj6g0008732,
Lj6g0010397, Lj6g0012429, Lj6g0012946, Lj6g0015657, Lj6g0016350, Lj6g0017097, Lj6g0017454, Lj6g0018383, Lj6g0021559, Lj6g0025440, Lj6g0026228, Lj6g0026363, Lj6g0028192, LjContig00049g0019797, LjContig00141g0000771, LjContig00141g0020872, LjContig00222g0017610, LjContig00222g0023918
